Malonyl-CoA biosynthesis in Pleurotus ostreatus

Class: Lipid metabolism. Proteins placed by automatic annotation (unreviewed entries).

Sub-pathway: malonyl-CoA from acetyl-CoA
Step 1 of 1: biotin carboxylase (EC 6.3.4.14); acetyl-CoA carboxylase (EC 6.4.1.2). Genes: ACC1 (PC9H_006514, A0A8H7DT34)
  N(6)-biotinyl-L-lysyl-[protein] + hydrogencarbonate + ATP = N(6)-carboxybiotinyl-L-lysyl-[protein] + ADP + phosphate + H(+) [RHEA:13501]
  hydrogencarbonate + acetyl-CoA + ATP = malonyl-CoA + ADP + phosphate + H(+) [RHEA:11308]
